A KEGG organism pathway
Organism: Candidatus Phytoplasma oryzae (Prokaryotes > Bacteria > Mycoplasmatota > Phytoplasma)
The steps and any description are KEGG's general ones. This genome's genes are matched to them by orthology.
Only part of this genome's gene assignments is listed here.

Genes:
- dnaK (PIE28_02175): molecular chaperone DnaK [K04043]
- groL (PIE28_00545): chaperonin GroEL [K04077; EC 5.6.1.7]

The pathway described above: Integrated stress response (ISR) signaling pathway - Candidatus Phytoplasma oryzae
KEGG pathway poe04156
Class: Cellular Processes > Cell growth and death
